7-cyano-7-deazaguanine biosynthesis in Maribellus luteus

Class: Purine metabolism. Proteins placed by automatic annotation (unreviewed entries).

Member: 6-carboxytetrahydropterin synthase (EC 4.1.2.50). Genes: D1614_03655 (A0A399T1Y5)
  7,8-dihydroneopterin 3'-triphosphate + H2O = 6-carboxy-5,6,7,8-tetrahydropterin + triphosphate + acetaldehyde + 2 H(+) [RHEA:27966]
Member: 7-cyano-7-deazaguanine synthase (EC 6.3.4.20). Genes: queC (D1614_05145, A0A399T5C0)
  7-carboxy-7-carbaguanine + NH4(+) + 2 ATP = 7-cyano-7-carbaguanine + 2 AMP + 2 diphosphate + 2 H(+) [RHEA:27982]
